Organism: Pelusios castaneus. Proteins placed by automatic annotation (unreviewed entries).

Sub-pathway: myo-inositol from D-glucose 6-phosphate
Step 1 of 2: inositol-3-phosphate synthase (EC 5.5.1.4). Genes: ENSPCEG00000014526.1 (A0A8C8SF00), ENSPCEG00000014501.1 (A0A8C8VMJ3)
  D-glucose 6-phosphate = 1D-myo-inositol 3-phosphate [RHEA:10716]
Step 2 of 2: inositol-phosphate phosphatase (EC 3.1.3.25). Genes: ENSPCEG00000000581.1 (A0A8C8R6F3)
  a myo-inositol phosphate + H2O = myo-inositol + phosphate [RHEA:24056]
Step 2 of 2: inositol-phosphate phosphatase (EC 3.1.3.25); D-galactose 1-phosphate phosphatase (EC 3.1.3.94). Genes: ENSPCEG00000006619.1 (A0A8C8VHD2)
  a myo-inositol phosphate + H2O = myo-inositol + phosphate [RHEA:24056]
  1D-myo-inositol 2-phosphate + H2O = myo-inositol + phosphate [RHEA:44152]
  1D-myo-inositol 1-phosphate + H2O = myo-inositol + phosphate [RHEA:27670]
  1D-myo-inositol 6-phosphate + H2O = myo-inositol + phosphate [RHEA:44160]
  glycerol 2-phosphate + H2O = glycerol + phosphate [RHEA:13105]
  1D-myo-inositol 4-phosphate + H2O = myo-inositol + phosphate [RHEA:30735]
  alpha-D-galactose 1-phosphate + H2O = D-galactose + phosphate [RHEA:29315]
  adenosine 2'-phosphate + H2O = adenosine + phosphate [RHEA:37343]
  1D-myo-inositol 3-phosphate + H2O = myo-inositol + phosphate [RHEA:30739]
  1D-myo-inositol 5-phosphate + H2O = myo-inositol + phosphate [RHEA:44156]
  alpha-D-glucose 1-phosphate + H2O = D-glucose + phosphate [RHEA:19933]
  scyllo-inositol 1-phosphate + H2O = scyllo-inositol + phosphate [RHEA:82131]
  D-glucose 6-phosphate + H2O = D-glucose + phosphate [RHEA:16689]
  beta-D-fructose 1-phosphate + H2O = D-fructose + phosphate [RHEA:35603]

Pathway: myo-inositol biosynthesis (polyol metabolism) in Pelusios castaneus.
